Pathway: Glycerolipid metabolism - Vibrio aestuarianus 08_114_4T3
KEGG pathway vaes00561
Organism: Vibrio aestuarianus 08_114_4T3 (Prokaryotes > Bacteria > other Gammaproteobacteria > Vibrionales)
Derived from the reference map by orthology, which does not show that the pathway is active here.
Only part of this genome's gene assignments is listed here.
Class: Metabolism > Lipid metabolism

[Reactions]
* sn-Glycerol 3-phosphate => 1-Acyl-sn-glycerol 3-phosphate. sn-Glycerol 3-phosphate + Acyl-CoA <=> 1-Acyl-sn-glycerol 3-phosphate + CoA (R00851, EC 2.3.1.15). Catalysed by glycerol-3-phosphate O-acyltransferase: plsB (MCL31_06315).
